Organism: Homo sapiens

Components:
- RMDN3 (Regulator of microtubule dynamics protein 3, UniProt Q96TC7)
- FNDC11 (Fibronectin type III domain-containing protein 11, UniProt Q9BVV2)
- INSIG2 (Insulin-induced gene 2 protein, UniProt Q9Y5U4)

hu.MAP: huMAP3_13762.1
Evidence: machine learning method evidence used in automatic assertion (ECO:0008004)

Complex: Predicted complex FNDC11-INSIG2-RMDN3
Complex Portal accession: CPX-25298